A KEGG organism pathway
Organism: Streptococcus iners (Prokaryotes > Bacteria > Bacilli > Streptococcus)
Projected from a reference pathway through KEGG orthologs, so not all of it need apply to this organism.
Only part of this genome's gene assignments is listed here.

Reactions:
  Glycine => Ammonia. Glycine + Tetrahydrofolate + NAD+ <=> 5,10-Methylenetetrahydrofolate + Ammonia + CO2 + NADH + H+ (R01221, EC 1.4.1.27). Catalysed by dihydrolipoyl dehydrogenase: lpdA (PW252_09435).
  L-Glutamate => L-Glutamine. ATP + L-Glutamate + Ammonia <=> ADP + Orthophosphate + L-Glutamine (R00253, EC 6.3.1.2). Catalysed by glutamine synthetase: glnA (PW252_00850).
  4-Hydroxy-2-oxoglutarate <=> Pyruvate + Glyoxylate (R00470, EC 4.1.3.42). Catalysed by 2-dehydro-3-deoxyphosphogluconate aldolase / (4S)-4-hydroxy-2-oxoglutarate aldolase: eda (PW252_07580).

Name of this pathway: Glyoxylate and dicarboxylate metabolism - Streptococcus iners
KEGG pathway sins00630
Class: Metabolism > Carbohydrate metabolism
